Cell cycle organisation > DNA replication > initiation > auxiliary factor (CDC45)
Davidia involucrata, MapMan bin assignment (PLAZA 5.0)

Identifier: 13.2.2.1
Parent bin: Cell cycle organisation > DNA replication > initiation

Genes assigned to this bin (2):
- Dinv12655
- Dinv19180
